A KEGG organism pathway
Organism: Berryella intestinalis (Prokaryotes > Bacteria > Actinomycetota > Berryella)
Derived from the reference map by orthology, which does not show that the pathway is active here.
Only part of this genome's gene assignments is listed here.

## Genes
* JI75_01740: molecular chaperone HtpG [K04079]

The pathway described above: Protein processing in endoplasmic reticulum - Berryella intestinalis
KEGG pathway cbac04141
Class: Genetic Information Processing > Folding, sorting and degradation
